Glycerophospholipid metabolism in Mesorhizobium muleiense

Class: Membrane lipid metabolism. Proteins placed by automatic annotation (unreviewed entries).

Member: glycerol-3-phosphate dehydrogenase [NAD(P)(+)] (EC 1.1.1.94); glycerol-3-phosphate dehydrogenase (NAD(+)) (EC 1.1.1.8). Genes: gpsA (SAMN05428953_103302, A0A1G8PJW9)
  sn-glycerol 3-phosphate + NAD(+) = dihydroxyacetone phosphate + NADH + H(+) [RHEA:11092]
  sn-glycerol 3-phosphate + NADP(+) = dihydroxyacetone phosphate + NADPH + H(+) [RHEA:11096]
